Lysine metabolism in Marinobacter daepoensis DSM 16072
Subsystem of EMBL GEMs Marinobacter daepoensis DSM 16072, a genome-scale metabolic model of Marinobacter daepoensis DSM 16072. It holds 16 reactions and 6 genes.
The model file names no subsystems; reactions are grouped by the subsystem or pathway that their identifiers have in BiGG, VMH, KEGG or MetaCyc, so a group may be only a fragment of its pathway.

1. Lysine oxygenase, EC 1.13.12.2
   L-Lysine + O2 -> CO2 + H+ + H2O + 5-Aminopentanamide  (cytosol)

2. APENTAMAH, EC 3.5.1.30
   H2O + 5-Aminopentanamide -> 5-Aminopentanoate + Ammonia  (cytosol)

3. 5-aminopentanoate:2-oxoglutarate aminotransferase, EC 2.6.1.48
   2-Oxoglutarate + 5-Aminopentanoate <-> L-Glutamate + 5-Oxopentanoate  (cytosol)
   Genes: WP_029653156.1

4. 2 aminoadipate transaminase, EC 2.6.1.39
   L-Glutamate + 2 Oxoadipate <-> 2-Oxoglutarate + L 2 Aminoadipate  (cytosol)

5. Glutarate-semialdehyde:NAD+ oxidoreductase, EC 1.2.1.20
   H2O + NAD+ + 5-Oxopentanoate -> 2 H+ + NADH + Glutarate  (cytosol)
   Genes: WP_029652649.1 or WP_029655035.1

6. Glutaryl-CoA synthetase, EC 6.2.1.6
   ATP + CoA + Glutarate -> ADP + Phosphate + Glutaryl-CoA  (cytosol)
   Genes: WP_029653637.1

7. Glutaryl-CoA dehydrogenase (citosol), EC 1.3.99.7
   FAD + H+ + Glutaryl-CoA -> Crotonoyl-CoA + CO2 + FADH2  (cytosol)

8. Lysine racemase, EC 5.1.1.9
   L-Lysine <-> D-Lysine  (cytosol)

9. D Lysinepyruvate aminotransferase
   Pyruvate + D-Lysine <-> D-Alanine + 6-Amino-2-oxohexanoate  (cytosol)

10. PPD2CSPp spontaneous cyclization reaction
   6-Amino-2-oxohexanoate <-> H2O + Delta1-Piperideine-2-carboxylate  (cytosol)

11. L PipecolateNADP 2 oxidoreductase, EC 1.5.1.21
   H+ + NADPH + Delta1-Piperideine-2-carboxylate -> NADP+ + L-Pipecolate  (cytosol)

12. L Pipecolateoxygen 1 6 oxidoreductase, EC 1.5.3.7
   O2 + L-Pipecolate -> H+ + Hydrogen peroxide + 2,3,4,5-Tetrahydropyridine-2-carboxylate  (cytosol)

13. AAPSAS, EC 1.2.1.31, 1.4.1.18
   H+ + H2O + 2,3,4,5-Tetrahydropyridine-2-carboxylate <-> L 2 Aminoadipate 6 semialdehyde  (cytosol)

14. L-aminoadipate-semialdehyde dehydrogenase (NADH), EC 1.2.1.31
   H2O + NAD+ + L 2 Aminoadipate 6 semialdehyde -> 2 H+ + NADH + L 2 Aminoadipate  (cytosol)

15. 2 Oxoadipatelipoamde 2 oxidoreductase decarboxylating and acceptor succinylating, EC 1.2.4.2
   H+ + 2 Oxoadipate + Lipoamide -> CO2 + S-Glutaryldihydrolipoamide  (cytosol)
   Genes: WP_029653640.1

16. Glutaryl CoAdihydrolipoamide S succinyltransferase, EC 2.3.1.61
   CoA + S-Glutaryldihydrolipoamide -> Dihydrolipoamide + Glutaryl-CoA  (cytosol)
   Genes: WP_029653641.1